UMP biosynthesis via de novo pathway in Actinomadura coerulea

Class: Pyrimidine metabolism. Proteins placed by automatic annotation (unreviewed entries).

Sub-pathway: (S)-dihydroorotate from bicarbonate
Step 1 of 3: carbamoyl-phosphate synthase (glutamine-hydrolyzing) (EC 6.3.5.5); glutaminase (EC 3.5.1.2). Genes: carA (BKA00_000651, A0A7X0KWX5)
  hydrogencarbonate + L-glutamine + 2 ATP + H2O = carbamoyl phosphate + L-glutamate + 2 ADP + phosphate + 2 H(+) [RHEA:18633]
  L-glutamine + H2O = L-glutamate + NH4(+) [RHEA:15889]
Step 1 of 3: carbamoyl-phosphate synthase (glutamine-hydrolyzing) (EC 6.3.5.5); carbamoyl-phosphate synthase (ammonia) (EC 6.3.4.16). Genes: carB (BKA00_000652, A0A7X0KWX6)
  hydrogencarbonate + L-glutamine + 2 ATP + H2O = carbamoyl phosphate + L-glutamate + 2 ADP + phosphate + 2 H(+) [RHEA:18633]
  hydrogencarbonate + NH4(+) + 2 ATP = carbamoyl phosphate + 2 ADP + phosphate + 2 H(+) [RHEA:18029]
Step 2 of 3: aspartate carbamoyltransferase (EC 2.1.3.2). Genes: pyrB (BKA00_000649, A0A7X0KWX7)
  carbamoyl phosphate + L-aspartate = N-carbamoyl-L-aspartate + phosphate + H(+) [RHEA:20013]
Step 3 of 3: dihydroorotase (EC 3.5.2.3). Genes: pyrC (BKA00_000650, A0A7X0KWX1)
  (S)-dihydroorotate + H2O = N-carbamoyl-L-aspartate + H(+) [RHEA:24296]

Sub-pathway: orotate from (S)-dihydroorotate (quinone route)
Step 1 of 1: dihydroorotate dehydrogenase (quinone) (EC 1.3.5.2). Genes: pyrD (BKA00_006042, A0A7X0G495)
  (S)-dihydroorotate + a quinone = orotate + a quinol [RHEA:30187]

Sub-pathway: UMP from orotate
Step 1 of 2: orotate phosphoribosyltransferase (EC 2.4.2.10). Genes: pyrE (BKA00_005889, A0A7X0G3W8)
  orotidine 5'-phosphate + diphosphate = orotate + 5-phospho-alpha-D-ribose 1-diphosphate [RHEA:10380]
Step 2 of 2: orotidine-5'-phosphate decarboxylase (EC 4.1.1.23). Genes: pyrF (BKA00_000655, A0A7X0FU48)
  orotidine 5'-phosphate + H(+) = UMP + CO2 [RHEA:11596]

Not placed at a step:
Member. Genes: pyrD (BKA00_000654, A0A7X0FU51)
  (S)-dihydroorotate + A = orotate + AH2 [RHEA:18073]
